RAF proto-oncogene serine/threonine-protein kinases (RAF proto-oncogene serine/threonine-protein kinase, Raf1, UniProt P11345)

Organism: Rattus norvegicus
EC: 2.7.11.1

Function:
Serine/threonine-protein kinase that acts as a regulatory link between the membrane-associated Ras GTPases and the MAPK/ERK cascade, and this critical regulatory link functions as a switch determining cell fate decisions including proliferation, differentiation, apoptosis, survival and oncogenic transformation. RAF1 activation initiates a mitogen-activated protein kinase (MAPK) cascade that comprises a sequential phosphorylation of the dual-specific MAPK kinases (MAP2K1/MEK1 and MAP2K2/MEK2) and the extracellular signal-regulated kinases (MAPK3/ERK1 and MAPK1/ERK2). The phosphorylated form of RAF1 (on residues Ser-338 and Ser-339, by PAK1) phosphorylates BAD/Bcl2-antagonist of cell death at 'Ser-75'. Phosphorylates adenylyl cyclases: ADCY2, ADCY5 and ADCY6, resulting in their activation. Phosphorylates PPP1R12A resulting in inhibition of the phosphatase activity. Can promote NF-kB activation and inhibit signal transducers involved in motility (ROCK2), apoptosis (MAP3K5/ASK1 and STK3/MST2), proliferation and angiogenesis (RB1). Can protect cells from apoptosis also by translocating to the mitochondria where it binds BCL2 and displaces BAD/Bcl2-antagonist of cell death. Regulates Rho signaling and migration, and is required for normal wound healing. Plays a role in the oncogenic transformation of epithelial cells via repression of the TJ protein, occludin (OCLN) by inducing the up-regulation of a transcriptional repressor SNAI2/SLUG, which induces down-regulation of OCLN. Restricts caspase activation in response to selected stimuli, notably Fas stimulation, pathogen-mediated macrophage apoptosis, and erythroid differentiation (By similarity). Phosphorylates TNNT2/cardiac muscle troponin T.

Regulation:
GTPase HRas with GTP activates (+) RAF proto-oncogene serine/threonine-protein kinases
RAF proto-oncogene serine/threonine-protein kinases activates (+) Dual specificity mitogen-activated protein kinase kinase 1